Methylglyoxal Metabolism in Paraburkholderia sartisoli LMG 24000
Subsystem of EMBL GEMs Paraburkholderia sartisoli LMG 24000, a genome-scale metabolic model of Paraburkholderia sartisoli LMG 24000. It holds 5 reactions and 8 genes.
The model file names no subsystems; reactions are grouped by the subsystem or pathway that their identifiers have in BiGG, VMH, KEGG or MetaCyc, so a group may be only a fragment of its pathway.

reaction | equation | compartment | EC | gene rule | PMID
Lacaldehyde reductase (R-propane-1,2-diol forming) | H+ + D-Lactaldehyde + NADH <=> (R)-Propane-1,2-diol + NAD+ | cytosol | 1.1.1.77 | WP_090536341.1 | -
Methylglyoxal synthase | Dihydroxyacetone phosphate => Methylglyoxal + Phosphate | cytosol | 4.2.3.3 | WP_090531432.1 (can also be spontaneous) | -
Aldose reductase (methylglyoxal) | H+ + Methylglyoxal + NADPH => Acetol + NADP+ | cytosol | 1.1.1.- | WP_090528367.1 or WP_090534781.1 or WP_090538347.1 | -
Lactoylglutathione lyase | Reduced glutathione + Methylglyoxal => (R)-S-Lactoylglutathione | cytosol | 4.4.1.5 | WP_090527973.1 | -
Hydroxyacylglutathione hydrolase | H2O + (R)-S-Lactoylglutathione => Reduced glutathione + H+ + D-Lactate | cytosol | 3.1.2.6 | WP_090529302.1 or WP_090536367.1 | -

Genes: WP_090528367.1, WP_090534781.1, WP_090538347.1, WP_090529302.1, WP_090536367.1, WP_090536341.1, WP_090527973.1, WP_090531432.1